Organism: Plautia stali symbiont, genome GCA_000180175.2 (Gammaproteobacteria); 1 of 2 orthologous groups of one pathway present.

- AsnB, Asparagine synthetase B (glutamine-hydrolyzing) (COG0367; EC 6.3.5.4): E05_07800 (BAN95546.1, 555 aa)
Not found in this genome: AsnA (COG2502)

Pathway or system: Asparagine biosynthesis.
